Acetyl-CoA biosynthesis in Acinetobacter bouvetii DSM 14964 = CIP 107468

Class: Metabolic intermediate biosynthesis. Proteins placed by automatic annotation (unreviewed entries).

Sub-pathway: acetyl-CoA from acetate
Step 1 of 2: acetate kinase (EC 2.7.2.1). Genes: ackA (F941_00478, N9DN55)
  acetate + ATP = acetyl phosphate + ADP [RHEA:11352]
Step 2 of 2: phosphate acetyltransferase (EC 2.3.1.8). Genes: F941_00477 (N9DUF0)
  acetyl-CoA + phosphate = acetyl phosphate + CoA [RHEA:19521]
